Translation factors in Hoylesella buccalis FDAARGOS 1588

Genome GCF_020735565.1 (Bacteroidota); 11 of 21 orthologous groups present.

- TufA, Translation elongation factor EF-Tu, a GTPase (COG0050): LK429_RS02755 (WP_004350087.1, 398 aa)
- Pth, Peptidyl-tRNA hydrolase (COG0193; EC 3.1.1.29): LK429_RS07985 (WP_036872289.1, 194 aa)
  an N-acyl-L-alpha-aminoacyl-tRNA + H2O = an N-acyl-L-amino acid + a tRNA + H(+)
- PrfA, Protein chain release factor RF1 (COG0216): LK429_RS11135 (WP_227205179.1, 370 aa)
- Efp, Translation elongation factor P (EF-P)/translation initiation factor 5A (eIF-5A) (COG0231): LK429_RS05475 (WP_227962215.1, 188 aa)
- Tsf, Translation elongation factor EF-Ts (COG0264): LK429_RS03050 (WP_227961765.1, 330 aa)
- InfC, Translation initiation factor IF-3 (COG0290): LK429_RS09780 (WP_227206196.1, 232 aa)
- InfA, Translation initiation factor IF-1 (COG0361): LK429_RS02400 (WP_004350199.1, 72 aa)
- FusA, Translation elongation factor EF-G, a GTPase (COG0480): LK429_RS02520 (WP_227961682.1, 704 aa), LK429_RS12885 (WP_227205592.1, 720 aa)
- InfB, Translation initiation factor IF-2, a GTPase (COG0532): LK429_RS05375 (WP_227207107.1, 970 aa)
- PrfB, Protein chain release factor PrfB (COG1186): LK429_RS07045 (WP_227960231.1, 374 aa)
- PrfC, Peptide chain release factor RF-3 (COG4108): LK429_RS10335 (WP_227960774.1, 521 aa)
Not found in this genome: SUI1 (COG0023), SUI2 (COG1093), GCD2 (COG1184), eRF1 (COG1503), GCD7 (COG1601), TIF6 (COG1976), EFB1 (COG2092), SelB (COG3276), TEF1 (COG5256), GCD11 (COG5257)
